transport > metabolite transporters at the mitochondrial membrane
Chlamydomonas reinhardtii, MapMan bin assignment (MapMan 3, JGI v5.5)

Identifier: 34.9
Parent bin: transport

Genes assigned to this bin (30):
- CHLRE_03g202400v5 (uncharacterized protein)
- CHLRE_02g092050v5 (uncharacterized protein)
- CHLRE_11g467535v5 (uncharacterized protein)
- CHLRE_12g547900v5 (uncharacterized protein)
- CHLRE_10g439050v5 (uncharacterized protein)
- CHLRE_04g217912v5 (uncharacterized protein)
- CHLRE_09g394800v5 (uncharacterized protein)
- CHLRE_04g223300v5 (uncharacterized protein)
- CHLRE_12g548152v5 (uncharacterized protein)
- CHLRE_17g747797v5 (uncharacterized protein)
- CHLRE_06g267800v5 (uncharacterized protein)
- CHLRE_09g404450v5 (uncharacterized protein)
- CHLRE_16g658850v5 (uncharacterized protein)
- CHLRE_03g172300v5 (uncharacterized protein)
- CHLRE_07g312500v5 (uncharacterized protein)
- CHLRE_04g218650v5 (uncharacterized protein)
- CHLRE_06g286050v5 (uncharacterized protein)
- CHLRE_16g688000v5 (uncharacterized protein)
- CHLRE_06g260200v5 (uncharacterized protein)
- CHLRE_16g650200v5 (uncharacterized protein)
- CHLRE_06g295400v5 (uncharacterized protein)
- CHLRE_10g449100v5 (uncharacterized protein)
- CHLRE_09g399326v5 (uncharacterized protein)
- CHLRE_06g260450v5 (uncharacterized protein)
- CHLRE_03g200543v5 (uncharacterized protein)
- CHLRE_16g672650v5 (uncharacterized protein)
- CHLRE_06g286250v5 (uncharacterized protein)
- CHLRE_16g695950v5 (uncharacterized protein)
- CHLRE_04g217913v5 (uncharacterized protein)
- CHLRE_16g683259v5 (uncharacterized protein)
